Organism: Parasphingorhabdus marina DSM 22363. Proteins placed by automatic annotation (unreviewed entries).

Sub-pathway: UMP from uracil
Step 1 of 1: uracil phosphoribosyltransferase (EC 2.4.2.9). Genes: upp (SAMN02745824_2853, A0A1N6GJ00)
  UMP + diphosphate = 5-phospho-alpha-D-ribose 1-diphosphate + uracil [RHEA:13017]

Not placed at a step:
Other members. Genes: SAMN02745824_0355 (A0A1N6CMI7)

Pathway: UMP biosynthesis via salvage pathway (pyrimidine metabolism) in Parasphingorhabdus marina DSM 22363.
